Carotenoid biosynthesis in Candida albicans (strain SC5314 / ATCC MYA-2876)
Subsystem of Path2Models BMID000000142047, a genome-scale metabolic model of Candida albicans (strain SC5314 / ATCC MYA-2876). It holds 1 reaction and 2 genes.
The model assigns no subsystems; reactions are grouped by the KEGG pathway of their KEGG reaction, so a group may be only a fragment of its pathway. Arrows are two-way because the pipeline did not curate directions.

1. farnesyl-diphosphate:farnesyl-diphosphate farnesyltransferase, EC 2.5.1.-, 2.5.1.103, 2.5.1.21, 2.5.1.96
   2 Farnesyl diphosphate <-> diphosphate(3-) + presqualene diphosphate  (intracellular)
   Genes: CaO19_11099 or CaO19_3616

Genes: CaO19_11099, CaO19_3616